Lysine biosynthesis - Gelria sp. Kuro-4
KEGG pathway gek00300
Organism: Gelria sp. Kuro-4 (Prokaryotes > Bacteria > Clostridia > Gelria)
Derived from the reference map by orthology, which does not show that the pathway is active here.
Only part of this genome's gene assignments is listed here.
Class: Metabolism > Amino acid metabolism

[Lysine biosynthesis, DAP aminotransferase pathway, aspartate => lysine (module M00527, complete in this genome)]
1. L-Aspartate => 4-Phospho-L-aspartate. ATP + L-Aspartate <=> ADP + 4-Phospho-L-aspartate (R00480, EC 2.7.2.4). Catalysed by aspartate kinase: kuro4_17610.
2. 4-Phospho-L-aspartate => L-Aspartate 4-semialdehyde. L-Aspartate 4-semialdehyde + Orthophosphate + NADP+ <=> 4-Phospho-L-aspartate + NADPH + H+ (R02291, EC 1.2.1.11). Catalysed by aspartate-semialdehyde dehydrogenase: asd (kuro4_17600).
3. L-Aspartate 4-semialdehyde => (2S,4S)-4-Hydroxy-2,3,4,5-tetrahydrodipicolinate. L-Aspartate 4-semialdehyde + Pyruvate <=> (2S,4S)-4-Hydroxy-2,3,4,5-tetrahydrodipicolinate + H2O (R10147, EC 4.3.3.7). Catalysed by 4-hydroxy-tetrahydrodipicolinate synthase: dapA (kuro4_17620).
4. (2S,4S)-4-Hydroxy-2,3,4,5-tetrahydrodipicolinate => 2,3,4,5-Tetrahydrodipicolinate. 2,3,4,5-Tetrahydrodipicolinate + NAD+ + H2O <=> (2S,4S)-4-Hydroxy-2,3,4,5-tetrahydrodipicolinate + NADH + H+ (R04198, EC 1.17.1.8). Catalysed by 4-hydroxy-tetrahydrodipicolinate reductase: dapB (kuro4_17590). Alternatively: 2,3,4,5-Tetrahydrodipicolinate + NADP+ + H2O <=> (2S,4S)-4-Hydroxy-2,3,4,5-tetrahydrodipicolinate + NADPH + H+ (R04199, EC 1.17.1.8). Catalysed by 4-hydroxy-tetrahydrodipicolinate reductase: dapB.
5. 2,3,4,5-Tetrahydrodipicolinate <=> LL-2,6-Diaminoheptanedioate. LL-2,6-Diaminoheptanedioate + 2-Oxoglutarate <=> 2,3,4,5-Tetrahydrodipicolinate + L-Glutamate + H2O (R07613, EC 2.6.1.83). Catalysed by LL-diaminopimelate aminotransferase: kuro4_05200, dapL (kuro4_15090).
6. LL-2,6-Diaminoheptanedioate <=> meso-2,6-Diaminoheptanedioate (R02735, EC 5.1.1.7). Catalysed by diaminopimelate epimerase: dapF (kuro4_15080).
7. meso-2,6-Diaminoheptanedioate => L-Lysine. meso-2,6-Diaminoheptanedioate <=> L-Lysine + CO2 (R00451, EC 4.1.1.20). Catalysed by diaminopimelate decarboxylase: lysA (kuro4_20730).

[Lysine biosynthesis, mediated by LysW, 2-aminoadipate => lysine (module M00031, complete in this genome)]
1. L-2-Aminoadipate => LysW-gamma-L-alpha-aminoadipate. L-2-Aminoadipate + alpha-Aminoadipate carrier protein LysW + ATP <=> LysW-gamma-L-alpha-aminoadipate + ADP + Orthophosphate (R09775, EC 6.3.2.43). Catalysed by [lysine-biosynthesis-protein LysW]---L-2-aminoadipate ligase: kuro4_23340.
2. LysW-gamma-L-alpha-aminoadipate => LysW-gamma-L-alpha-aminoadipyl 6-phosphate. LysW-gamma-L-alpha-aminoadipate + ATP <=> LysW-gamma-L-alpha-aminoadipyl 6-phosphate + ADP (R09776, EC 2.7.2.17). Catalysed by [amino group carrier protein]-L-2-aminoadipate/L-glutamate 6-kinase: kuro4_23320.
3. LysW-gamma-L-alpha-aminoadipyl 6-phosphate => LysW-gamma-L-alpha-aminoadipate 6-semialdehyde. LysW-gamma-L-alpha-aminoadipyl 6-phosphate + NADPH + H+ <=> LysW-gamma-L-alpha-aminoadipate 6-semialdehyde + NADP+ + Orthophosphate (R09777, EC 1.2.1.103). Catalysed by [amino group carrier protein]-6-phospho-L-2-aminoadipate/5-phospho-L-glutamate reductase: argC (kuro4_23330).
4. LysW-gamma-L-alpha-aminoadipate 6-semialdehyde => LysW-gamma-L-lysine. LysW-gamma-L-alpha-aminoadipate 6-semialdehyde + L-Glutamate <=> LysW-gamma-L-lysine + 2-Oxoglutarate (R09778, EC 2.6.1.118). Catalysed by [amino-group carrier protein]-gamma-(L-lysyl/L-ornithyl)-L-glutamate aminotransferase: argD (kuro4_23310).
5. LysW-gamma-L-lysine => L-Lysine. LysW-gamma-L-lysine + H2O <=> L-Lysine + alpha-Aminoadipate carrier protein LysW (R09779, EC 3.5.1.130). Catalysed by [amino group carrier protein]-lysine/ornithine hydrolase: kuro4_23300.

[Further reactions]
  2-Oxoadipate <=> L-2-Aminoadipate. L-2-Aminoadipate + 2-Oxoglutarate <=> 2-Oxoadipate + L-Glutamate (R01939, EC 2.6.1.39). Catalysed by 2-aminoadipate transaminase: kuro4_05330.
  N-Succinyl-LL-2,6-diaminoheptanedioate => LL-2,6-Diaminoheptanedioate. N-Succinyl-LL-2,6-diaminoheptanedioate + H2O <=> Succinate + LL-2,6-Diaminoheptanedioate (R02734, EC 3.5.1.18). Catalysed by succinyl-diaminopimelate desuccinylase: kuro4_08380, kuro4_12450, kuro4_19300.
  meso-2,6-Diaminoheptanedioate => UDP-N-acetylmuramoyl-L-alanyl-gamma-D-glutamyl-meso-2,6-diaminopimelate. ATP + UDP-N-acetylmuramoyl-L-alanyl-D-glutamate + meso-2,6-Diaminoheptanedioate <=> ADP + Orthophosphate + UDP-N-acetylmuramoyl-L-alanyl-gamma-D-glutamyl-meso-2,6-diaminopimelate (R02788, EC 6.3.2.13). Catalysed by UDP-N-acetylmuramoyl-L-alanyl-D-glutamate--2,6-diaminopimelate ligase: murE_1 (kuro4_14580), murE_2 (kuro4_22120).
  UDP-N-acetylmuramoyl-L-alanyl-gamma-D-glutamyl-meso-2,6-diaminopimelate => UDP-N-acetylmuramoyl-L-alanyl-D-glutamyl-6-carboxy-L-lysyl-D-alanyl-D-alanine. ATP + UDP-N-acetylmuramoyl-L-alanyl-gamma-D-glutamyl-meso-2,6-diaminopimelate + D-Alanyl-D-alanine <=> ADP + Orthophosphate + UDP-N-acetylmuramoyl-L-alanyl-D-glutamyl-6-carboxy-L-lysyl-D-alanyl-D-alanine (R04617, EC 6.3.2.10). Catalysed by UDP-N-acetylmuramoyl-tripeptide--D-alanyl-D-alanine ligase: murF (kuro4_14590).
  L-Homoserine <=> L-Aspartate 4-semialdehyde. L-Homoserine + NAD+ <=> L-Aspartate 4-semialdehyde + NADH + H+ (R01773, EC 1.1.1.3). Catalysed by homoserine dehydrogenase: kuro4_18560.
  L-Homoserine <=> L-Aspartate 4-semialdehyde. L-Homoserine + NADP+ <=> L-Aspartate 4-semialdehyde + NADPH + H+ (R01775, EC 1.1.1.3). Catalysed by homoserine dehydrogenase: kuro4_18560.

[Modules complete in this genome]
  Lysine biosynthesis, DAP aminotransferase pathway, aspartate => lysine (M00527)
  Lysine biosynthesis, mediated by LysW, 2-aminoadipate => lysine (M00031)
